Lipoprotein biosynthesis (signal peptide cleavage) in Bifidobacterium actinocoloniiforme DSM 22766

Class: Protein modification. Proteins placed by automatic annotation (unreviewed entries).

Other members. Genes: lspA (BACT_0448, A0A086YZP8)
